Organism: Candidatus Profftella armatura DC, genome GCF_000441555.1 (Betaproteobacteria); 1 of 18 orthologous groups of one pathway present.

- PksG, 3-hydroxy-3-methylglutaryl CoA synthase (COG3425; EC 2.3.3.10): SSDC_RS00730 (WP_020915409.1, 427 aa)
Not found in this genome: GlpA (COG0578), GpsA (COG0240), DAK1 (COG2376), GldA (COG0371), HMG1 (COG1257), ERG12 (COG1577), ERG8 (COG3890), MVD1 (COG3407), Idi (COG1443), LldD (COG1304), Dxr (COG0743), IspA (COG0142), IspD (COG1211), IspE (COG1947), IspF (COG0245), IspG (COG0821), IspH (COG0761)

Pathway or system: Isoprenoid biosynthesis.
